Pathway: Cobalamin transport and metabolism - Neptunomonas japonica
KEGG pathway njp04980
Organism: Neptunomonas japonica (Prokaryotes > Bacteria > other Gammaproteobacteria > Neptunomonas)
Genes are placed on KEGG's reference pathway by orthology. The organism may not use every step.
Only part of this genome's gene assignments is listed here.
Class: Organismal Systems > Digestive system

[Interactions and regulation (reference wiring, genes placed by orthology)]
* NEJAP_2745 [MMAB] activates Cob(II)alamin by binding.

[Genes]
* metH (NEJAP_1870): 5-methyltetrahydrofolate--homocysteine methyltransferase [K00548; EC 2.1.1.13]
* NEJAP_2745: cob(I)alamin adenosyltransferase [K00798; EC 2.5.1.17]
